Nucleotide metabolism
Elaeis guineensis, MapMan bin assignment (PLAZA 5.0)

Identifier: 6
Child terms with annotated genes: Nucleotide metabolism > purines (66); Nucleotide metabolism > pyrimidines (41); Nucleotide metabolism > deoxynucleotides (20)

Nucleotide metabolism > purines (66):
- p5.00_sc00001_p0155
- p5.00_sc00002_p0086
- p5.00_sc00002_p0245
- p5.00_sc00002_p0500
- p5.00_sc00003_p0413
- p5.00_sc00006_p0003
- p5.00_sc00006_p0049
- p5.00_sc00007_p0231
- p5.00_sc00010_p0008
- p5.00_sc00017_p0046
- p5.00_sc00017_p0162
- p5.00_sc00018_p0187
- p5.00_sc00023_p0012
- p5.00_sc00023_p0178
- p5.00_sc00023_p0237
- p5.00_sc00025_p0069
- p5.00_sc00027_p0012
- p5.00_sc00030_p0100
- p5.00_sc00032_p0083
- p5.00_sc00033_p0041
- p5.00_sc00033_p0108
- p5.00_sc00034_p0091
- p5.00_sc00037_p0023
- p5.00_sc00040_p0045
- p5.00_sc00042_p0120
- p5.00_sc00042_p0133
- p5.00_sc00043_p0009
- p5.00_sc00045_p0041
- p5.00_sc00049_p0005
- p5.00_sc00051_p0002
- p5.00_sc00051_p0112
- p5.00_sc00054_p0127
- p5.00_sc00060_p0028
- p5.00_sc00063_p0075
- p5.00_sc00068_p0086
- p5.00_sc00071_p0094
- p5.00_sc00072_p0096
- p5.00_sc00074_p0070
- p5.00_sc00074_p0071
- p5.00_sc00121_p0024
- p5.00_sc00127_p0029
- p5.00_sc00137_p0003
- p5.00_sc00148_p0031
- p5.00_sc00154_p0007
- p5.00_sc00192_p0023
- p5.00_sc00197_p0035
- p5.00_sc00205_p0040
- p5.00_sc00212_p0002
- p5.00_sc00212_p0003
- p5.00_sc00212_p0004
- p5.00_sc00214_p0014
- p5.00_sc00263_p0005
- p5.00_sc00279_p0004
- p5.00_sc00332_p0017
- p5.00_sc00354_p0005
- p5.00_sc00423_p0001
- p5.00_sc00433_p0001
- p5.00_sc00503_p0001
- p5.00_sc00635_p0002
- p5.00_sc00762_p0001
- p5.00_sc00762_p0002
- p5.00_sc00780_p0001
- p5.00_sc00970_p0002
- p5.00_sc01259_p0003
- p5.00_sc01502_p0001
- p5.00_sc01843_p0002

Nucleotide metabolism > pyrimidines (41):
p5.00_sc00420_p0001, p5.00_sc00112_p0026, p5.00_sc00031_p0011, p5.00_sc00042_p0058, p5.00_sc00012_p0120, p5.00_sc00315_p0001, p5.00_sc00115_p0009, p5.00_sc00013_p0126, p5.00_sc01582_p0001, p5.00_sc00078_p0026, p5.00_sc00126_p0018, p5.00_sc00013_p0125, p5.00_sc00223_p0005, p5.00_sc00002_p0251, p5.00_sc00210_p0002, p5.00_sc00018_p0107, p5.00_sc00091_p0036, p5.00_sc00007_p0070, p5.00_sc00122_p0007, p5.00_sc00050_p0039, p5.00_sc00018_p0190, p5.00_sc00009_p0086, p5.00_sc00094_p0038, p5.00_sc00001_p0290, p5.00_sc00310_p0002,
p5.00_sc00003_p0276, p5.00_sc00084_p0110, p5.00_sc00018_p0160, p5.00_sc00508_p0009, p5.00_sc00100_p0045, p5.00_sc00020_p0059, p5.00_sc00052_p0019, p5.00_sc00017_p0097, p5.00_sc00541_p0003, p5.00_sc00018_p0161, p5.00_sc00032_p0066, p5.00_sc00541_p0004, p5.00_sc00017_p0251, p5.00_sc00052_p0018, p5.00_sc00100_p0044, p5.00_sc00004_p0340

Nucleotide metabolism > deoxynucleotides (20):
- p5.00_sc00001_p0779
- p5.00_sc00002_p0161
- p5.00_sc00004_p0195
- p5.00_sc00023_p0161
- p5.00_sc00031_p0058
- p5.00_sc00043_p0065
- p5.00_sc00045_p0159
- p5.00_sc00051_p0010
- p5.00_sc00058_p0011
- p5.00_sc00063_p0048
- p5.00_sc00078_p0006
- p5.00_sc00116_p0049
- p5.00_sc00127_p0043
- p5.00_sc00152_p0006
- p5.00_sc00166_p0040
- p5.00_sc00229_p0011
- p5.00_sc00238_p0016
- p5.00_sc00495_p0006
- p5.00_sc00693_p0002
- p5.00_sc01664_p0001
